Metabolic network seed_Seed243230_1 of Deinococcus radiodurans (strain ATCC 13939 / DSM 20539 / JCM 16871 / CCUG 27074 / LMG 4051 / NBRC 15346 / NCIMB 9279 / VKM B-1422 / R1): one group of reactions.

- diphosphate phosphohydrolase (rxn00001): diphosphate + H2O => H(+) + 2 phosphate [cytoplasm]. Genes: peg.2755
- 2'-Deoxyguanosine 5'-triphosphate diphosphohydrolase (rxn01351): dGTP + H2O => diphosphate + H(+) + dGMP [cytoplasm]. Genes: peg.1366
- 2'-Deoxyinosine-5'-triphosphate pyrophosphohydrolase (rxn02518): dITP + H2O => diphosphate + dIMP + H(+) [cytoplasm]. Genes: peg.1366
- Phosphoribosyl-ATP pyrophosphohydrolase (rxn02834): 1-(5-phospho-beta-D-ribosyl)-ATP + H2O => diphosphate + H(+) + 1-(5-phospho-beta-D-ribosyl)-5'-AMP [cytoplasm]. Genes: peg.915
- UDP-2,3-bis[(3R)-3-hydroxymyristoyl]-alpha-D-glucosamine 2,3-bis[(3R)-3-hydroxymyristoyl]-beta-D-glucosaminyl 1-phosphate phosphohydrolase (rxn03130): UDP-2-N,3-O-bis[(3R)-3-hydroxytetradecanoyl]-alpha-D-glucosamine + H2O => UMP + 2 H(+) + 2-N,3-O-bis[(3R)-3-hydroxytetradecanoyl]-alpha-D-glucosaminyl 1-phosphate [cytoplasm]
- ATP phosphohydrolase (rxn00062): ATP + H2O => ADP + H(+) + phosphate [cytoplasm]
- XTP pyrophosphohydrolase (rxn01962): XTP + H2O => XMP + diphosphate + H(+) [cytoplasm]. Genes: peg.1366
- GTP diphosphohydrolase (diphosphate-forming) (rxn00301): GTP + H2O => GMP + diphosphate + H(+) [cytoplasm]. Genes: peg.1366
- Uridine triphosphate pyrophosphohydrolase (rxn00463): UTP + H2O => diphosphate + UMP + H(+) [cytoplasm]. Genes: peg.1366
- Inosine 5'-triphosphate pyrophosphohydrolase (rxn00514): ITP + H2O => IMP + diphosphate + H(+) [cytoplasm]. Genes: peg.1366
- undecaprenyl-diphosphate phosphohydrolase (rxn03901): di-trans,octa-cis-undecaprenyl diphosphate + H2O => all-trans-undecaprenyl phosphate + H(+) + phosphate [cytoplasm]. Genes: peg.636
- ADP-ribose ribophosphohydrolase (rxn00775): ADP-beta-D-ribose + H2O => alpha-D-ribofuranose 5-phosphate + AMP + 2 H(+) [cytoplasm]. Genes: peg.1190 or peg.2385 or peg.2607 or peg.3086
- 3-Phospho-D-glyceroyl phosphate phosphohydrolase (rxn01103): (2R)-3-phospho-glyceroyl phosphate + H2O => H(+) + (2R)-3-phosphoglycerate + phosphate [cytoplasm]. Genes: peg.1112
- Acetyl phosphate phosphohydrolase (rxn00227): acetyl phosphate + H2O => H(+) + acetate + phosphate [cytoplasm]. Genes: peg.1112
- dUTP nucleotidohydrolase (rxn01519): dUTP + H2O => diphosphate + H(+) + dUMP [cytoplasm]. Genes: peg.1366

Group: Hydrolases: acting on acid anhydrides (EC 3.6)
